Pyrimidine metabolism - Micrococcus lylae
KEGG pathway mly00240
Organism: Micrococcus lylae (Prokaryotes > Bacteria > Actinomycetota > Micrococcus)
Derived from the reference map by orthology, which does not show that the pathway is active here.
Only part of this genome's gene assignments is listed here.
Class: Metabolism > Nucleotide metabolism

Pyrimidine deoxyribonucleotide biosynthesis, UDP => dTTP (module M00938, complete in this genome):
Step 1: UDP => dUDP. dUDP + Thioredoxin disulfide + H2O <=> Thioredoxin + UDP (R02018, EC 1.17.4.1). Catalysed by ribonucleoside-diphosphate reductase alpha chain: nrdE (CJ228_002980), nrdE (CJ228_009695); ribonucleoside-diphosphate reductase beta chain: nrdF (CJ228_002985), nrdF (CJ228_009700).
Step 2: dUDP <=> dUTP. ATP + dUDP <=> ADP + dUTP (R02331, EC 2.7.4.6). Catalysed by nucleoside-diphosphate kinase: ndk (CJ228_002830).
Step 3: dUTP => dUMP. dUTP + H2O <=> dUMP + Diphosphate (R02100, EC 3.6.1.23). Catalysed by dUTP diphosphatase: dut (CJ228_004330).
Step 4: dUMP => dTMP. dUMP + 5,10-Methylenetetrahydrofolate <=> Dihydrofolate + dTMP (R02101, EC 2.1.1.45). Catalysed by thymidylate synthase: CJ228_006350.
Step 5: dTMP => dTDP. ATP + dTMP <=> ADP + dTDP (R02094, EC 2.7.4.9). Catalysed by dTMP kinase: tmk (CJ228_011500).
Step 6: dTDP <=> dTTP. ATP + dTDP <=> ADP + dTTP (R02093, EC 2.7.4.6). Catalysed by nucleoside-diphosphate kinase: ndk.

Pyrimidine ribonucleotide biosynthesis, UMP => UDP/UTP,CDP/CTP (module M00052, complete in this genome):
Step 1: UMP <=> UDP. ATP + UMP <=> ADP + UDP (R00158, EC 2.7.4.22). Catalysed by uridylate kinase: pyrH (CJ228_001155).
Step 2: UDP <=> UTP. ATP + UDP <=> ADP + UTP (R00156, EC 2.7.4.6). Catalysed by nucleoside-diphosphate kinase: ndk.
Step 3: UTP => CTP. ATP + UTP + Ammonia <=> ADP + Orthophosphate + CTP (R00571, EC 6.3.4.2). Catalysed by CTP synthase: CJ228_004815. Alternatively: ATP + UTP + L-Glutamine + H2O <=> ADP + Orthophosphate + CTP + L-Glutamate (R00573, EC 6.3.4.2). Catalysed by CTP synthase: CJ228_004815.
Step 4: CTP <=> CDP. ATP + CDP <=> ADP + CTP (R00570, EC 2.7.4.6). Catalysed by nucleoside-diphosphate kinase: ndk.

Deoxyribonucleotide biosynthesis, ADP/GDP/CDP/UDP => dATP/dGTP/dCTP/dUTP (module M00053, complete in this genome):
Step 1: ADP => dADP. dADP + Thioredoxin disulfide + H2O <=> Thioredoxin + ADP (R02017, EC 1.17.4.1). Catalysed by ribonucleoside-diphosphate reductase alpha chain: nrdE; ribonucleoside-diphosphate reductase beta chain: nrdF.
Step 2: dADP => dATP. ATP + dADP <=> ADP + dATP (R01137, EC 2.7.4.6). Catalysed by nucleoside-diphosphate kinase: ndk.
Step 3: New starting compound: GDP => dGDP. dGDP + Thioredoxin disulfide + H2O <=> GDP + Thioredoxin (R02019, EC 1.17.4.1). Catalysed by ribonucleoside-diphosphate reductase alpha chain: nrdE; ribonucleoside-diphosphate reductase beta chain: nrdF.
Step 4: dGDP => dGTP. ATP + dGDP <=> ADP + dGTP (R01857, EC 2.7.4.6). Catalysed by nucleoside-diphosphate kinase: ndk.
Step 5: New starting compound: CDP => dCDP. dCDP + Thioredoxin disulfide + H2O <=> Thioredoxin + CDP (R02024, EC 1.17.4.1). Catalysed by ribonucleoside-diphosphate reductase alpha chain: nrdE; ribonucleoside-diphosphate reductase beta chain: nrdF.
Step 6: dCDP <=> dCTP. ATP + dCDP <=> ADP + dCTP (R02326, EC 2.7.4.6). Catalysed by nucleoside-diphosphate kinase: ndk.
Step 7: New starting compound: UDP => dUDP. Reaction R02018 (nrdE, nrdF), as in step 1 of module M00938.
Step 8: dUDP <=> dUTP. Reaction R02331 (ndk), as in step 2 of module M00938.

De novo pyrimidine biosynthesis, glutamine (+ PRPP) => UMP (module M00051, partly present):
Step 1: L-Glutamine => Carbamoyl phosphate. 2 ATP + L-Glutamine + HCO3- + H2O <=> 2 ADP + Orthophosphate + L-Glutamate + Carbamoyl phosphate (R00575, EC 6.3.5.5). Catalysed by carbamoyl-phosphate synthase large subunit: carB (CJ228_004025); carbamoyl-phosphate synthase small subunit: carA (CJ228_004030).
Step 2: Carbamoyl phosphate => N-Carbamoyl-L-aspartate. Carbamoyl phosphate + L-Aspartate <=> Orthophosphate + N-Carbamoyl-L-aspartate (R01397, EC 2.1.3.2). Catalysed by aspartate carbamoyltransferase catalytic subunit: CJ228_004045.
Step 3: N-Carbamoyl-L-aspartate <=> (S)-Dihydroorotate. (S)-Dihydroorotate + H2O <=> N-Carbamoyl-L-aspartate (R01993, EC 3.5.2.3). Catalysed by dihydroorotase: CJ228_004040.
Step 4: (S)-Dihydroorotate <=> Orotate. (S)-Dihydroorotate + Quinone <=> Orotate + Hydroquinone (R01868, EC 1.3.5.2). Catalysed by dihydroorotate dehydrogenase: CJ228_003860.
Step 5: Orotate + 5-Phospho-alpha-D-ribose 1-diphosphate <=> Orotidine 5'-phosphate. Orotidine 5'-phosphate + Diphosphate <=> Orotate + 5-Phospho-alpha-D-ribose 1-diphosphate (R01870, EC 2.4.2.10). Catalysed by orotate phosphoribosyltransferase: pyrE (CJ228_010350).
Step 6: Orotidine 5'-phosphate => UMP. Orotidine 5'-phosphate <=> UMP + CO2 (R00965, EC 4.1.1.23). Catalysed by orotidine-5'-phosphate decarboxylase: pyrF (CJ228_004020).

Further reactions:
- Uracil => UMP. UMP + Diphosphate <=> Uracil + 5-Phospho-alpha-D-ribose 1-diphosphate (R00966, EC 2.4.2.9). Catalysed by uracil phosphoribosyltransferase: upp (CJ228_011060); pyrimidine operon attenuation protein / uracil phosphoribosyltransferase: pyrR (CJ228_004050).
- UMP => Uridine. UMP + H2O <=> Uridine + Orthophosphate (R00963, EC 3.1.3.5). Catalysed by 5'-nucleotidase: CJ228_011465.
- Uridine => UMP. ATP + Uridine <=> ADP + UMP (R00964, EC 2.7.1.48). Catalysed by uridine kinase: CJ228_009640.
- Uridine => UMP. UTP + Uridine <=> UDP + UMP (R00967). Catalysed by uridine kinase: CJ228_009640.
- Uridine => UMP. GTP + Uridine <=> GDP + UMP (R00968, EC 2.7.1.48). Catalysed by uridine kinase: CJ228_009640.
- Uridine => UMP. ITP + Uridine <=> IDP + UMP (R00970). Catalysed by uridine kinase: CJ228_009640.
- Uridine => UMP. dGTP + Uridine <=> dGDP + UMP (R01880). Catalysed by uridine kinase: CJ228_009640.
- Uridine => UMP. dTTP + Uridine <=> dTDP + UMP (R02097). Catalysed by uridine kinase: CJ228_009640.
- Uridine => UMP. dCTP + Uridine <=> dCDP + UMP (R02327). Catalysed by uridine kinase: CJ228_009640.
- Uridine => UMP. dUTP + Uridine <=> dUDP + UMP (R02332). Catalysed by uridine kinase: CJ228_009640.
- dUMP => dUDP. ATP + dUMP <=> ADP + dUDP (R02098, EC 2.7.4.9). Catalysed by dTMP kinase: tmk.
- dUMP => Deoxyuridine. dUMP + H2O <=> Deoxyuridine + Orthophosphate (R02102, EC 3.1.3.5). Catalysed by 5'-nucleotidase: CJ228_011465.
- Deoxyuridine => dUMP. ATP + Deoxyuridine <=> ADP + dUMP (R02099, EC 2.7.1.21). Catalysed by thymidine kinase: CJ228_010400.
- Deoxyuridine <=> Uracil. Deoxyuridine + Orthophosphate <=> Uracil + 2-Deoxy-D-ribose 1-phosphate (R02484, EC 2.4.2.4). Catalysed by thymidine phosphorylase: CJ228_000280.
- dTMP => Thymidine. dTMP + H2O <=> Thymidine + Orthophosphate (R01569, EC 3.1.3.5). Catalysed by 5'-nucleotidase: CJ228_011465.
- Thymidine => dTMP. ATP + Thymidine <=> ADP + dTMP (R01567, EC 2.7.1.21). Catalysed by thymidine kinase: CJ228_010400.
- Thymidine <=> Thymine + 2-Deoxy-D-ribose 1-phosphate. Thymidine + Orthophosphate <=> Thymine + 2-Deoxy-D-ribose 1-phosphate (R01570, EC 2.4.2.4). Catalysed by thymidine phosphorylase: CJ228_000280.
- Cytidine => CMP. ATP + Cytidine <=> ADP + CMP (R00513, EC 2.7.1.48). Catalysed by uridine kinase: CJ228_009640.
- CMP => Cytidine. CMP + H2O <=> Cytidine + Orthophosphate (R00511, EC 3.1.3.5). Catalysed by 5'-nucleotidase: CJ228_011465.
- Cytidine => CMP. UTP + Cytidine <=> UDP + CMP (R00516). Catalysed by uridine kinase: CJ228_009640.
- CMP <=> CDP. ATP + CMP <=> ADP + CDP (R00512, EC 2.7.4.25). Catalysed by CMP/dCMP kinase: cmk (CJ228_004760).
- dCMP => Deoxycytidine. dCMP + H2O <=> Deoxycytidine + Orthophosphate (R01664, EC 3.1.3.5). Catalysed by 5'-nucleotidase: CJ228_011465.
- dCMP <=> dCDP. ATP + dCMP <=> ADP + dCDP (R01665, EC 2.7.4.25). Catalysed by CMP/dCMP kinase: cmk.
- 2'-Deoxy-5-hydroxymethylcytidine-5'-diphosphate => 2'-Deoxy-5-hydroxymethylcytidine-5'-triphosphate. 2'-Deoxy-5-hydroxymethylcytidine-5'-diphosphate + ATP <=> 2'-Deoxy-5-hydroxymethylcytidine-5'-triphosphate + ADP (R00139, EC 2.7.4.6). Catalysed by nucleoside-diphosphate kinase: ndk.
- Deoxycytidine => Deoxyuridine. Deoxycytidine + H2O <=> Deoxyuridine + Ammonia (R02485, EC 3.5.4.5). Catalysed by cytidine deaminase: CJ228_000275.
- dCTP => dUTP. dCTP + H2O <=> dUTP + Ammonia (R02325, EC 3.5.4.13). Catalysed by dCTP deaminase: dcd (CJ228_007095).
- Cytidine => CMP. GTP + Cytidine <=> GDP + CMP (R00517, EC 2.7.1.48). Catalysed by uridine kinase: CJ228_009640.
- Cytidine => CMP. dATP + Cytidine <=> dADP + CMP (R01548). Catalysed by uridine kinase: CJ228_009640.
- Cytidine => Uridine. Cytidine + H2O <=> Uridine + Ammonia (R01878, EC 3.5.4.5). Catalysed by cytidine deaminase: CJ228_000275.
- Cytidine => CMP. dGTP + Cytidine <=> dGDP + CMP (R02091). Catalysed by uridine kinase: CJ228_009640.
- Cytidine => CMP. dCTP + Cytidine <=> dCDP + CMP (R02371). Catalysed by uridine kinase: CJ228_009640.
- Cytidine => CMP. dUTP + Cytidine <=> dUDP + CMP (R02372). Catalysed by uridine kinase: CJ228_009640.

Modules complete in this genome:
- Pyrimidine ribonucleotide biosynthesis, UMP => UDP/UTP,CDP/CTP (M00052)
- Deoxyribonucleotide biosynthesis, ADP/GDP/CDP/UDP => dATP/dGTP/dCTP/dUTP (M00053)
- Pyrimidine deoxyribonucleotide biosynthesis, UDP => dTTP (M00938)
